Organism: Colletotrichum higginsianum IMI 349063. Proteins placed by automatic annotation (unreviewed entries).

Member: 2-methoxy-6-polyprenyl-1,4-benzoquinol methylase (EC 2.1.1.201). Genes: COQ5 (CH63R_08076, H1UXE5)
  a 2-methoxy-6-(all-trans-polyprenyl)benzene-1,4-diol + S-adenosyl-L-methionine = a 5-methoxy-2-methyl-3-(all-trans-polyprenyl)benzene-1,4-diol + S-adenosyl-L-homocysteine + H(+) [RHEA:28286]
Member: 3-demethylubiquinol 3-O-methyltransferase (EC 2.1.1.64); polyprenyldihydroxybenzoate methyltransferase (EC 2.1.1.114). Genes: COQ3 (CH63R_08031, A0A1B7YB11)
  a 3-demethylubiquinol + S-adenosyl-L-methionine = a ubiquinol + S-adenosyl-L-homocysteine + H(+) [RHEA:44380]
  a 3-demethylubiquinone + S-adenosyl-L-methionine = a ubiquinone + S-adenosyl-L-homocysteine [RHEA:81215]
  a 3,4-dihydroxy-5-(all-trans-polyprenyl)benzoate + S-adenosyl-L-methionine = a 4-hydroxy-3-methoxy-5-(all-trans-polyprenyl)benzoate + S-adenosyl-L-homocysteine + H(+) [RHEA:44452]
Member: 4-hydroxybenzoate polyprenyltransferase (EC 2.5.1.39). Genes: CH63R_12714 (A0A1B7XUY4)
  an all-trans-polyprenyl diphosphate + 4-hydroxybenzoate = a 4-hydroxy-3-(all-trans-polyprenyl)benzoate + diphosphate [RHEA:44504]
Member: 3-demethoxyubiquinol 3-hydroxylase (EC 1.14.99.60). Genes: COQ7 (CH63R_09138, H1W2N5)
  a 5-methoxy-2-methyl-3-(all-trans-polyprenyl)benzene-1,4-diol + AH2 + O2 = a 3-demethylubiquinol + A + H2O [RHEA:50908]
Member: 4-hydroxy-3-methoxy-5-polyprenylbenzoate decarboxylase (EC 4.1.1.130). Genes: COQ4 (CH63R_09939, H1V6H0)
  a 4-hydroxy-3-methoxy-5-(all-trans-polyprenyl)benzoate + H(+) = a 2-methoxy-6-(all-trans-polyprenyl)phenol + CO2 [RHEA:81179]
Member: 2-methoxy-6-polyprenylphenol 4-hydroxylase (EC 1.14.15.46); 4-hydroxy-3-polyprenylbenzoate 5-hydroxylase (EC 1.14.15.45). Genes: COQ6 (CH63R_00425, H1VB50)
  a 2-methoxy-6-(all-trans-polyprenyl)phenol + 2 reduced [2Fe-2S]-[ferredoxin] + O2 + 2 H(+) = a 2-methoxy-6-(all-trans-polyprenyl)benzene-1,4-diol + 2 oxidized [2Fe-2S]-[ferredoxin] + H2O [RHEA:81183]
  a 4-hydroxy-3-(all-trans-polyprenyl)benzoate + 2 reduced [2Fe-2S]-[ferredoxin] + O2 + 2 H(+) = a 3,4-dihydroxy-5-(all-trans-polyprenyl)benzoate + 2 oxidized [2Fe-2S]-[ferredoxin] + H2O [RHEA:81195]
Other members. Genes: CH63R_01141 (H1VBS9)

Pathway: ubiquinone biosynthesis (cofactor biosynthesis) in Colletotrichum higginsianum IMI 349063.
